inositol diphosphates biosynthesis

Organism: Beta vulgaris subsp. vulgaris
Source: SugarbeetCyc enzyme list, placed on PMN pathways by enzyme name (computationally predicted pathway/genome database)

Identifier: PWY-6369
Synonyms: diphosphorylated inositol polyphosphates biosynthesis; inositol pyrophosphates biosynthesis
Pathway class: Cyclitol Biosynthesis
Evidence in the reference record: computational

Summary (from the reference record of this pathway):
In the early 1990s, two groups working independently discovered a novel subgroup of the inositol phosphate signaling family in which diphosphate groups are added to D-myo-inositol 1,3,4,5,6-pentakisphosphate and 1D-myo-inositol 1,2,3,4,5,6-hexakisphosphate [PMID 8440693, 8382679], forming compounds that are now known as "inositol pyrophosphates" or "diphosphoinositol polyphosphates" [PMID 16429326]. These molecules have been reported to be involved in the regulation of vesicle trafficking [PMID 12391334], transcription [PMID 12828642], chemotaxis [PMID 13678580], telomere maintenance [PMID 15561716, 15665079], apoptosis [PMID 15533939, 11337497], and DNA repair [PMID 11851397], and to mediate environmental stress responses [PMID 11956213, 15316027, 15342793, 15936174].

The concentration of the molecules appear to be tightly regulated with an extremely rapid turnover [PMID 19326391]. By inhibiting the enzymes that remove the pyrophosphate groups (encoded by NUDT3, NUDT4, NUDT10 and NUDT11) it was possible to calculate that their cellular pools were normally turning over at least 10 times every 40 min [PMID 8343137].

The pathway that leads to the biosynthesis of inositol pyrophosphates has been illucidated. Two main classes of enzymes are involved in yeast and mammals: 5-kinases (encoded in mammals by IP6K1, IP6K2 and IP6K3, and in yeast by KcsI) [PMID 10574768, 11502751] and 1/3 kinases (encoded in mammals by PPIP5K1 and PPIP5K2 and in yeast by Vip1) [PMID 17412958, 18981179].

All of these enzymes can phosphorylate 1D-myo-inositol 1,2,3,4,5,6-hexakisphosphate, generating either 1D-myoinositol 5-diphosphate 1,2,3,4,6-pentakisphosphate (in the case of IP6K) or a mixture of 1D-myo-inositol 1-diphosphate 2,3,4,5,6-pentakisphosphate and 1D-myo-inositol 3-diphosphate 1,2,4,5,6-pentakisphosphate (in the case of PPIP5K). These compounds, which contain a single pyrophosphate, are also known simply as InsP7. In addition, each enzyme class can continue to phosphorylate the product of the other enzyme class, resulting in a mixture of 1D-myo-inositol 1,5-bis(diphosphate) 2,3,4,6-tetrakisphosphate and 3,5-bisdiphosphoinositol-1D-myo-inositol 2,3,4,6-tetrakisphosphate, also known as InsP8 [PMID 18981179].

Another inositol pyrophosphate that is found in cells is a diphospho-1D-myo-inositol tetrakisphosphate, whose exact stereomeric structure has not been defined yet. This compound is synthesized from D-myo-inositol 1,3,4,5,6-pentakisphosphate by the three IP6K [PMID 10827188], as well as the inositol 1,3,4,6-tetrakisphosphate 5-kinase (IPMK) [PMID 11226235].

Steps:
1. ATP + D-myo-inositol 1,3,4,5,6-pentakisphosphate => ADP + phytate + H+ (EC 2.7.1.158; RXN-7163)
   enzyme: inositol-1,3,4,5,6-pentakisphosphate 2-kinase, encoded by BV1_007060_ZAXS, BV3_049650_SQUO, BV5_125490_IFWJ, BV6_150860_QDXK
2. ATP + phytate => ADP + 1D-myoinositol 5-diphosphate 1,2,3,4,6-pentakisphosphate (EC 2.7.4.21; 2.7.1.152-RXN)
   enzyme: inositol hexakisphosphate kinase, encoded by BV2_040500_UUMS
3. 1D-myoinositol 5-diphosphate 1,2,3,4,6-pentakisphosphate + ATP => 3,5-bisdiphosphoinositol-1D-myo-inositol 2,3,4,6-tetrakisphosphate + ADP (EC 2.7.4.24; RXN-10979)
   no enzyme is linked to this step in the database
4. ATP + phytate => ADP + 1D-myo-inositol 1-diphosphate 2,3,4,5,6-pentakisphosphate (EC 2.7.4.24; RXN-10972)
   enzyme: inositol hexakisphosphate 1-kinase, encoded by BV2_040500_UUMS
   follows step 1
5. 1D-myo-inositol 1-diphosphate 2,3,4,5,6-pentakisphosphate + ATP => 1D-myo-inositol 1,5-bis(diphosphate) 2,3,4,6-tetrakisphosphate + ADP (EC 2.7.4.21, 2.7.4.24; RXN-10974)
   enzyme: 1-diphosphoinositol pentakisphosphate 5-kinase, encoded by BV2_040500_UUMS
6. ATP + phytate + H+ => ADP + 1D-myo-inositol 3-diphosphate 1,2,4,5,6-pentakisphosphate (EC 2.7.4; RXN-10971)
   no enzyme is linked to this step in the database
   follows step 1
7. 1D-myo-inositol 3-diphosphate 1,2,4,5,6-pentakisphosphate + ATP => 3,5-bisdiphosphoinositol-1D-myo-inositol 2,3,4,6-tetrakisphosphate + ADP + H+ (EC 2.7.4.24; RXN-10973)
   no enzyme is linked to this step in the database
8. 1D-myoinositol 5-diphosphate 1,2,3,4,6-pentakisphosphate + ATP => 1D-myo-inositol 1,5-bis(diphosphate) 2,3,4,6-tetrakisphosphate + ADP (EC 2.7.4.24; 2.7.4.24-RXN)
   enzyme: 5-diphosphoinositol-pentakisphosphate 1-kinase, encoded by BV2_040500_UUMS
   follows step 2
9. ATP + D-myo-inositol 1,3,4,5,6-pentakisphosphate => a diphospho-1D-myo-inositol tetrakisphosphate + ADP (EC 2.7.1; RXN-4941)
   no enzyme is linked to this step in the database

Genes (5): BV1_007060_ZAXS, BV3_049650_SQUO, BV5_125490_IFWJ, BV6_150860_QDXK, BV2_040500_UUMS
